Dimethylallyl diphosphate biosynthesis in Legionella beliardensis

Class: Isoprenoid biosynthesis. Proteins placed by automatic annotation (unreviewed entries).

Sub-pathway: dimethylallyl diphosphate from isopentenyl diphosphate
Step 1 of 1: isopentenyl-diphosphate Delta-isomerase (EC 5.3.3.2). Genes: idi (NCTC13315_02272, A0A378I4P5)
  isopentenyl diphosphate = dimethylallyl diphosphate [RHEA:23284]
